Gut microbiome atlas model msp_1314: Exchange and demand reactions
Organism: unclassified Clostridiales 1 (metagenomic species pangenome msp_1314)
126 reactions.

Boundary reactions, boundary, both ways: Cl-; Cu2+; Mg; Ca2+; H2O; H2; Fe2+; fe3; L-Alanine; L-Arginine; L-Asparagine; L-Aspartate; L-Cysteine; L-Glutamate; L-Glutamine; L-Histidine; L-Isoleucine; L-Leucine; L-Lysine; L-Methionine; L-Phenylalanine; L-Threonine; L-Tryptophan; L-Tyrosine; L-Valine; Glycine; L-Proline; Mn2+; Co2+; Folate; H+; Zn2+; L-Serine.
Boundary reactions, boundary, closed by default: Sulfate; NH3; Nitrite; O2; H2S; Allantoin; Amylotriose; BIOT; Cytidine; Cytosine; D-Alanine; Deoxyguanosine; Deoxyinosine; Deoxyuridine; Glycerol; GSH; Guanine; Homocysteine; L-Inositol; Ornithine; PPi; XAN; 5'-Deoxyadenosine; Citrate; Cys-Gly; Glycolaldehyde; Maltohexaose; Methanol; N-Acetyl-D-glucosamine; PM; Putrescine; Sorbitol; Spermidine; Thiamin; Oxidized glutathione; Adenine; Nicotinamide; 4-Hydroxybenzoate; D-Glutamate; N-Acetyl-D-mannosamine; Siroheme; Menaquinone 7; 2-Demethylmenaquinone 8; Menaquinone 8; Ubiquinone-8; ABEE; Nicotinamide ribonucleotide; 1,2-Diacyl-sn-glycerol dioctadecanoyl; Cholesterol; Amylose; Melitose; H2O2; NO; Sulfite.
Boundary reactions, boundary, leaves the system: Biomass; Butyrate; D-Lactate; Ethanol; Formate; Propionate; CO2; Acetate; Succinate; Acetaldehyde; Choline; Acetoacetate; Formaldehyde; Fumarate; Isovaleric acid.
Boundary reactions, boundary, enters the system: Phosphate; D-Glucose; Adenosine; AMP; Deoxyadenosine; D-Ribose; Heme; HYXN; Inosine; LACT; Maltose; Niacin; Pyridoxal; Riboflavin; Sucrose; Thymidine; Uracil; Uridine; PAN; D-Fructose; D-Mannose; beta D-Galactose; Starch; Melibiose.